Organism: Rattus norvegicus (translated from human by orthology)
Evidence: text mining, prediction, high-throughput screens or automatic expansion of pathway diagrams; not curated as such by hand

Text-mined or predicted regulation:
- Transcription factors without a cited paper, each regulates transcription of [this gene product]: A6IYS9, Cebpz, Irf3 [ReMap, DoRothEA confidence D]; Cebpb, Fos, Six5, Sp1 [ENCODE-proximal]

Target: Lin37
Identifier: D4A503